Pathway: Homologous recombination - Sulfidibacter corallicola
KEGG pathway scor03440
Organism: Sulfidibacter corallicola (Prokaryotes > Bacteria > Acidobacteriota > Sulfidibacter)
Derived from the reference map by orthology, which does not show that the pathway is active here.
Class: Genetic Information Processing > Replication and repair

[Genes]
- recJ (J3U87_09510): single-stranded-DNA-specific exonuclease RecJ [K07462; EC 3.1.-.-]
- J3U87_02175: single-stranded DNA-binding protein [K03111]
- recF (J3U87_14725): DNA replication and repair protein RecF [K03629]
- recO (J3U87_18750): DNA repair protein RecO [K03584]
- recR (J3U87_11020): recombination protein RecR [K06187]
- recA (J3U87_16085): recombinase RecA [K03553]
- polA (J3U87_11925): DNA polymerase I [K02335; EC 2.7.7.7]
- ruvA (J3U87_17775): Holliday junction branch migration protein RuvA [K03550]
- ruvB (J3U87_17780): Holliday junction branch migration DNA helicase RuvB [K03551; EC 5.6.2.4]
- ruvC (J3U87_05910): crossover junction endodeoxyribonuclease RuvC [K01159; EC 3.1.21.10]
- J3U87_18835: ATP-dependent DNA helicase RecG [K03655; EC 5.6.2.4]
- J3U87_09930: UvrD-helicase domain-containing protein [K03582; EC 3.1.11.5]
- J3U87_09925: exodeoxyribonuclease V subunit gamma [K03583; EC 3.1.11.5]
- recD (J3U87_18115): exodeoxyribonuclease V subunit alpha [K03581; EC 3.1.11.5]
- J3U87_28910: AAA family ATPase [K03581; EC 3.1.11.5]
- J3U87_17115: AAA family ATPase [K03581; EC 3.1.11.5]
- dnaE (J3U87_27030): DNA polymerase III subunit alpha [K02337; EC 2.7.7.7]
- J3U87_05405: DNA polymerase III subunit alpha [K02337; EC 2.7.7.7]
- dnaN (J3U87_14720): DNA polymerase III subunit beta [K02338; EC 2.7.7.7]
- dnaX (J3U87_11005): DNA polymerase III subunit gamma/tau [K02343; EC 2.7.7.7]
- holA (J3U87_18455): DNA polymerase III subunit delta [K02340; EC 2.7.7.7]
- holB (J3U87_13135): DNA polymerase III subunit delta' [K02341; EC 2.7.7.7]
- J3U87_27295: 3'-5' exonuclease [K02342; EC 2.7.7.7]
- J3U87_11025: 3'-5' exonuclease [K02342; EC 2.7.7.7]
- priA (J3U87_17945): primosomal protein N' [K04066; EC 5.6.2.4]
